Acarbose and validamycin biosynthesis - Corynebacterium glyciniphilum
KEGG pathway cgy00525
Organism: Corynebacterium glyciniphilum (Prokaryotes > Bacteria > Actinomycetota > Corynebacterium)
Derived from the reference map by orthology, which does not show that the pathway is active here.
Class: Metabolism > Biosynthesis of other secondary metabolites

Reactions
D-Glucose 1-phosphate => dTDP-glucose. dTTP + D-Glucose 1-phosphate <=> Diphosphate + dTDP-glucose (R02328, EC 2.7.7.24). Catalysed by glucose-1-phosphate thymidylyltransferase: rmlA (CGLY_03305).
dTDP-glucose => dTDP-4-oxo-6-deoxy-D-glucose. dTDP-glucose <=> dTDP-4-oxo-6-deoxy-D-glucose + H2O (R06513, EC 4.2.1.46). Catalysed by dTDP-glucose 4,6-dehydratase: rmlB (CGLY_03275).

Compounds on the reference map, across all species
D-Glucose 1-phosphate; dTDP-glucose; dTDP-4-amino-4,6-dideoxy-D-glucose; Acarbose; dTDP-4-oxo-6-deoxy-D-glucose; Validamycin A; 2-epi-5-epi-Valiolone; 2-epi-5-epi-Valiolone 7-phosphate; 5-epi-Valiolone 7-phosphate; 5-epi-Valiolone; 2-Keto-5-epi-valiolone; Valienone; Valienone 7-phosphate; Salbostatin; Cetoniacytone A; Validoxylamine A; alpha-D-Sedoheptulopyranose 7-phosphate; Acarbose 7IV-phosphate; 5-epi-Valiolol 7-phosphate; 1-epi-Valienol 7-phosphate; 1,7-Diphospho-1-epi-valienol; NDP-1-epi-valienol 7-phosphate; dTDP-acarviose-7-phosphate; 1-epi-Valienol 1-phosphate; NDP-1-epi-valienol; Salbostatin 6'-phosphate; Validamine 7-phosphate; Validone 7-phosphate; Validoxylamine A 7'-phosphate; 2-Amino-5-epi-valiolone; 2-Aminovalienone; Cetoniacytone B; Validamycin B; Valienol 1-phosphate; GDP-valienol; Valienol 7-phosphate

Related pathways
Pentose phosphate pathway; Amino sugar and nucleotide sugar metabolism
